O-Antigen repeat unit biosynthesis - Dietzia psychralcaliphila
KEGG pathway dpc00542
Organism: Dietzia psychralcaliphila (Prokaryotes > Bacteria > Actinomycetota > Dietzia)
The steps and any description are KEGG's general ones. This genome's genes are matched to them by orthology.
Class: Metabolism > Glycan biosynthesis and metabolism

Genes
  A6048_09860: undecaprenyl-phosphate alpha-N-acetylglucosaminyl 1-phosphate transferase [K02851; EC 2.7.8.33, 2.7.8.35]
